A KEGG organism pathway
Organism: Mycolicibacter virginiensis (Prokaryotes > Bacteria > Actinomycetota > Mycolicibacter)
Genes are placed on KEGG's reference pathway by orthology. The organism may not use every step.

Reactions:
- 2-Hydroxy-2,4-pentadienoate => 4-Hydroxy-2-oxopentanoate. 2-Hydroxy-2,4-pentadienoate + H2O <=> 4-Hydroxy-2-oxopentanoate (R02601, EC 4.2.1.80). Catalysed by 2-keto-4-pentenoate hydratase: MJO54_20405, MJO54_20705.
- 4-Hydroxy-2-oxopentanoate => Pyruvate + Acetaldehyde. Acetaldehyde + Pyruvate <=> 4-Hydroxy-2-oxopentanoate (R00750, EC 4.1.3.39). Catalysed by 4-hydroxy 2-oxovalerate aldolase: dmpG (MJO54_20695).
- Acetaldehyde <=> Acetyl-CoA. Acetaldehyde + CoA + NAD+ <=> Acetyl-CoA + NADH + H+ (R00228, EC 1.2.1.10). Catalysed by acetaldehyde dehydrogenase: MJO54_20700.

Compounds on the reference map, across all species:
Pyruvate; Acetyl-CoA; Acetaldehyde; Propanoyl-CoA; Propanal; 2-Hydroxy-2,4-pentadienoate; Toluate; 2,3-Dihydroxytoluene; 4-Hydroxy-2-oxopentanoate; 2-Hydroxy-6-keto-2,4-heptadienoate; p-Cymene; p-Cumic alcohol; 4-Isopropylbenzaldehyde; p-Cumate; cis-2,3-Dihydroxy-2,3-dihydro-p-cumate; 2,3-Dihydroxy-p-cumate; 2-Hydroxy-3-carboxy-6-oxo-7-methylocta-2,4-dienoate; 2-Hydroxy-6-oxo-7-methylocta-2,4-dienoate; 1,6-Dihydroxy-5-methylcyclohexa-2,4-dienecarboxylate; cis-1,2-Dihydroxy-4-methylcyclohexa-3,5-diene-1-carboxylate; 4-Methylcatechol; 1,2-Dihydroxy-6-methylcyclohexa-3,5-dienecarboxylate; p-Xylene; 4-Methylbenzyl alcohol; p-Tolualdehyde; 2-Hydroxy-5-methyl-cis,cis-muconic semialdehyde; 4-Hydroxy-2-oxohexanoic acid; m-Xylene; 3-Methylbenzaldehyde; m-Methylbenzoate; o-Xylene; 2-Methylbenzyl alcohol; 2-Methylbenzaldehyde; o-Toluate; 3-Methylbenzyl alcohol; 2-Hydroxy-5-methyl-cis,cis-muconate; 2-Oxo-5-methyl-cis-muconate; 2-Hydroxy-cis-hex-2,4-dienoate

This pathway is Xylene degradation - Mycolicibacter virginiensis.
KEGG pathway mvm00622
Class: Metabolism > Xenobiotics biodegradation and metabolism

Related pathways:
- Glycolysis / Gluconeogenesis; Citrate cycle (TCA cycle); Toluene degradation; Propanoate metabolism
